# Cell cycle organisation > mitosis and meiosis > meiotic recombination > meiotic crossover > class II interference-insensitive crossover pathway > Holliday junction resolvase (SEND1)

Organism: Chenopodium quinoa
Source: MapMan bin assignment (PLAZA 5.0)

Genes assigned to this bin (2):
- AUR62015996
- LOC110729676 (flap endonuclease GEN-like 2)

Identifier: 13.3.5.5.2.4
Parent bin: Cell cycle organisation > mitosis and meiosis > meiotic recombination > meiotic crossover > class II interference-insensitive crossover pathway
